Pathway: alpha-Linolenic acid metabolism - Paracoccus albus
KEGG pathway pals00592
Organism: Paracoccus albus (Prokaryotes > Bacteria > Alphaproteobacteria > Paracoccus)
Derived from the reference map by orthology, which does not show that the pathway is active here.
Only part of this genome's gene assignments is listed here.
Class: Metabolism > Lipid metabolism

## Reactions
* 3-Oxo-OPC8-CoA => OPC6-CoA. OPC6-CoA + Acetyl-CoA <=> CoA + 3-Oxo-OPC8-CoA (R07891, EC 2.3.1.16). Catalysed by acetyl-CoA acyltransferase: PAF20_13160.
* 3-Oxo-OPC6-CoA => OPC4-CoA. OPC4-CoA + Acetyl-CoA <=> CoA + 3-Oxo-OPC6-CoA (R07895, EC 2.3.1.16). Catalysed by acetyl-CoA acyltransferase: PAF20_13160.
* 3-Oxo-OPC4-CoA => (+)-7-Isojasmonic acid CoA. (+)-7-Isojasmonic acid CoA + Acetyl-CoA <=> CoA + 3-Oxo-OPC4-CoA (R07899, EC 2.3.1.16). Catalysed by acetyl-CoA acyltransferase: PAF20_13160.
